Lipid metabolism > glycerolipid biosynthesis > diacylglycerol > phosphatidate phosphatase (LPP-epsilon)
Utricularia gibba, MapMan bin assignment (PLAZA 5.0)

Identifier: 5.2.2.4
Parent bin: Lipid metabolism > glycerolipid biosynthesis > diacylglycerol

Genes assigned to this bin (1):
- unitig_736.g22638
